Hydrogen sulfide biosynthesis in Oharaeibacter diazotrophicus

Class: Sulfur metabolism. Proteins placed by automatic annotation (unreviewed entries).

Sub-pathway: sulfite from sulfate
Step 1 of 3: sulfate adenylyltransferase (EC 2.7.7.4). Genes: cysD (EDD54_0282, A0A4R6RIL5)
  sulfate + ATP + H(+) = adenosine 5'-phosphosulfate + diphosphate [RHEA:18133]
Step 1 of 3: sulfate adenylyltransferase (EC 2.7.7.4); adenylyl-sulfate kinase (EC 2.7.1.25). Genes: cysC (EDD54_0283, A0A4R6RJ40)
  sulfate + ATP + H(+) = adenosine 5'-phosphosulfate + diphosphate [RHEA:18133]
  adenosine 5'-phosphosulfate + ATP = 3'-phosphoadenylyl sulfate + ADP + H(+) [RHEA:24152]
